Organism: Setaria viridis
Source: MapMan bin assignment (PLAZA 5.0)

Component GET3 (1):
- LOC117842965 (ATPase GET3A)

Component GET1 (2):
LOC117844592, LOC117851425

GET4-GET5 scaffold subcomplex (2):
LOC117850257 LOC117856738

MapMan bin: Protein translocation > endoplasmic reticulum > GET post-translational insertion system
Identifier: 23.3.2
Parent bin: Protein translocation > endoplasmic reticulum
Child terms with annotated genes: Protein translocation > endoplasmic reticulum > GET post-translational insertion system > component GET3 (1); Protein translocation > endoplasmic reticulum > GET post-translational insertion system > component GET1 (2); Protein translocation > endoplasmic reticulum > GET post-translational insertion system > GET4-GET5 scaffold subcomplex (2)
